EMBL GEMs Sphingomonas panacis DCY99: PHAs Metabolism
Organism: Sphingomonas panacis DCY99
14 reactions and 2 genes.
The model file names no subsystems; reactions are grouped by the subsystem or pathway that their identifiers have in BiGG, VMH, KEGG or MetaCyc, so a group may be only a fragment of its pathway.

1. DPHAPC100
   CoA + C10:0-Medium-chain length Polyhydroxyalkanoate. -> (R)-Hydroxydecanoyl-CoA + Medium-chain length Polyhydroxyalkanoate growing.  (cytosol)

2. PHAPC100
   (R)-Hydroxydecanoyl-CoA + Medium-chain length Polyhydroxyalkanoate growing. -> CoA + C10:0-Medium-chain length Polyhydroxyalkanoate.  (cytosol)
   Genes: WP_069206992.1 or WP_069207629.1

3. PHAPC120
   (R)-3-Hydroxydodecanoyl-CoA + Medium-chain length Polyhydroxyalkanoate growing. -> CoA + C12:0-Medium-chain length Polyhydroxyalkanoate.  (cytosol)
   Genes: WP_069206992.1 or WP_069207629.1

4. DPHAPC120
   CoA + C12:0-Medium-chain length Polyhydroxyalkanoate. -> (R)-3-Hydroxydodecanoyl-CoA + Medium-chain length Polyhydroxyalkanoate growing.  (cytosol)

5. PHAPC121
   (R)-Hydroxydodecanoyl-5-en-CoA + Medium-chain length Polyhydroxyalkanoate growing. -> CoA + C12:1-Medium-chain length Polyhydroxyalkanoate.  (cytosol)
   Genes: WP_069206992.1 or WP_069207629.1

6. DPHAPC121
   CoA + C12:1-Medium-chain length Polyhydroxyalkanoate. -> (R)-Hydroxydodecanoyl-5-en-CoA + Medium-chain length Polyhydroxyalkanoate growing.  (cytosol)

7. PHAPC140
   (R)-3-hydroxytetradecanoyl-coa + Medium-chain length Polyhydroxyalkanoate growing. -> CoA + C14:0-Medium-chain length Polyhydroxyalkanoate.  (cytosol)
   Genes: WP_069206992.1 or WP_069207629.1

8. DPHAPC140
   CoA + C14:0-Medium-chain length Polyhydroxyalkanoate. -> (R)-3-hydroxytetradecanoyl-coa + Medium-chain length Polyhydroxyalkanoate growing.  (cytosol)

9. PHAPC141
   (R)-3-hydroxy-cis-myristol-7-eoyl-CoA + Medium-chain length Polyhydroxyalkanoate growing. -> CoA + C14:1-Medium-chain length Polyhydroxyalkanoate.  (cytosol)
   Genes: WP_069206992.1 or WP_069207629.1

10. DPHAPC141
   CoA + C14:1-Medium-chain length Polyhydroxyalkanoate. -> (R)-3-hydroxy-cis-myristol-7-eoyl-CoA + Medium-chain length Polyhydroxyalkanoate growing.  (cytosol)

11. PHAPC60
   (R)-Hydroxyhexanoyl-CoA + Medium-chain length Polyhydroxyalkanoate growing. -> CoA + C6:0-Medium-chain length Polyhydroxyalkanoate  (cytosol)
   Genes: WP_069206992.1 or WP_069207629.1

12. DPHAPC60
   CoA + C6:0-Medium-chain length Polyhydroxyalkanoate -> (R)-Hydroxyhexanoyl-CoA + Medium-chain length Polyhydroxyalkanoate growing.  (cytosol)

13. PHAPC80
   (R)-Hydroxyoctanoyl-CoA + Medium-chain length Polyhydroxyalkanoate growing. -> CoA + C8:0-Medium-chain length Polyhydroxyalkanoate.  (cytosol)
   Genes: WP_069206992.1 or WP_069207629.1

14. DPHAPC80
   CoA + C8:0-Medium-chain length Polyhydroxyalkanoate. -> (R)-Hydroxyoctanoyl-CoA + Medium-chain length Polyhydroxyalkanoate growing.  (cytosol)

Genes: WP_069206992.1, WP_069207629.1